One subsystem of EMBL GEMs Ketogulonicigenium vulgare WSH 001, a genome-scale metabolic model of Ketogulonicigenium vulgare WSH 001: 3 reactions and 1 gene.
The model file names no subsystems; reactions are grouped by the subsystem or pathway that their identifiers have in BiGG, VMH, KEGG or MetaCyc, so a group may be only a fragment of its pathway.

- ATP + CoA + Hexadecanoate (n-C16:0) -> AMP + Palmitoyl-CoA (n-C16:0CoA) + Diphosphate in the cytosol. Fatty acid  CoA ligase  hexadecanoate (EC 6.2.1.3), encoded by YP_005795449.1.
- ATP + CoA + Hexadecenoate (n-C16:1) -> AMP + Hexadecenoyl-CoA (n-C16:1CoA) + Diphosphate in the cytosol. Fatty acid  CoA ligase  hexadecenoate, encoded by YP_005795449.1.
- ATP + CoA + Octadecenoate (n-C18:1) -> AMP + Octadecenoyl-CoA (n-C18:1CoA) + Diphosphate in the cytosol. Fatty acid  CoA ligase  octadecenoate, encoded by YP_005795449.1.

Subsystem: Fatty acid activation